Organism: Flavobacterium album. Proteins placed by automatic annotation (unreviewed entries).

Sub-pathway: L-homocysteine from S-adenosyl-L-homocysteine
Step 1 of 1: adenosylhomocysteinase (EC 3.13.2.1). Genes: ahcY (HYN59_06375, A0A2S1QX16)
  S-adenosyl-L-homocysteine + H2O = L-homocysteine + adenosine [RHEA:21708]

Pathway: L-homocysteine biosynthesis (amino-acid biosynthesis) in Flavobacterium album.
